# Aryl hydrocarbon receptor nuclear translocator (ARNT, UniProt Q9BE97)

Organism: Bos taurus

## Reactions it takes part in
AHR-ligand + Aryl hydrocarbon receptor nuclear translocator => AHR-ligand-ARNT

## Function
Required for activity of the Ah (dioxin) receptor. This protein is required for the ligand-binding subunit to translocate from the cytosol to the nucleus after ligand binding. The complex then initiates transcription of genes involved in the activation of PAH procarcinogens. The heterodimer with HIF1A or EPAS1/HIF2A functions as a transcriptional regulator of the adaptive response to hypoxia (By similarity). The heterodimer binds to core DNA sequence 5'-TACGTG-3' within the hypoxia response element (HRE) of target gene promoters and functions as a transcriptional regulator of the adaptive response to hypoxia (By similarity). The heterodimer ARNT:AHR binds to core DNA sequence 5'-TGCGTG-3' within the dioxin response element (DRE) of target gene promoters and activates their transcription (By similarity).